One subsystem of EMBL GEMs Litoreibacter arenae DSM 19593, a genome-scale metabolic model of Litoreibacter arenae DSM 19593: 4 reactions and 5 genes.
The model file names no subsystems; reactions are grouped by the subsystem or pathway that their identifiers have in BiGG, VMH, KEGG or MetaCyc, so a group may be only a fragment of its pathway.

- H+ + NADPH + Succinic semialdehyde ⇌ Gamma-hydroxybutyrate + NADP+ in the cytosol. Gamma-hydroxybutyrate dehydrogenase (NADPH) (EC 1.1.1.-, 1.1.1.), encoded by WP_021101614.1.
- Myo-Inositol + NAD+ → H+ + NADH + 2-Inosose in the cytosol. Inositol 2-dehydrogenase (EC 1.1.1.18), encoded by WP_021101473.1 or WP_083483457.1.
- Acetoacetate + Succinyl-CoA → Acetoacetyl-CoA + Succinate in the cytosol. 3-oxoacid CoA-transferase (Succinyl-CoA: acetoacetate) (EC 2.8.3.5), encoded by WP_083483508.1.
- ATP + Phosphate + Pyruvate → AMP + H+ + Phosphoenolpyruvate + Diphosphate in the cytosol. Pyruvate,phosphate dikinase. (EC 2.7.9.1), encoded by WP_021099980.1.

Genes: WP_021101614.1, WP_021101473.1, WP_083483457.1, WP_083483508.1, WP_021099980.1

Subsystem: Central Metabolism